Vesicle trafficking > exocytic trafficking > Exocyst complex > component EXO70
Arabidopsis thaliana, MapMan bin assignment (PLAZA 5.0)

Identifier: 22.5.1.1
Parent bin: Vesicle trafficking > exocytic trafficking > Exocyst complex

Genes assigned to this bin (23):
- EXO70A1 (exocyst subunit exo70 family protein A1)
- EXO70A2 (exocyst subunit exo70 family protein A2)
- EXO70A3 (exocyst subunit exo70 family protein A3)
- EXO70B1 (exocyst subunit exo70 family protein B1)
- EXO70B2 (exocyst subunit exo70 family protein B2)
- EXO70C1 (exocyst subunit exo70 family protein C1)
- EXO70C2 (exocyst subunit exo70 family protein C2)
- EXO70D1 (exocyst subunit exo70 family protein D1)
- EXO70D2 (exocyst subunit exo70 family protein D2)
- EXO70D3 (exocyst subunit exo70 family protein D3)
- EXO70E1 (exocyst subunit exo70 family protein E1)
- EXO70E2 (exocyst subunit exo70 family protein E2)
- EXO70F1 (exocyst subunit exo70 family protein F1)
- EXO70G1 (exocyst subunit exo70 family protein G1)
- EXO70G2 (exocyst subunit exo70 family protein G2)
- EXO70H1 (exocyst subunit exo70 family protein H1)
- EXO70H2 (exocyst subunit exo70 family protein H2)
- EXO70H3 (exocyst subunit exo70 family protein H3)
- EXO70H4 (exocyst subunit exo70 family protein H4)
- EXO70H5 (exocyst subunit exo70 family protein H5)
- EXO70H6 (exocyst subunit exo70 family protein H6)
- EXO70H7 (exocyst subunit exo70 family protein H7)
- EXO70H8 (exocyst subunit exo70 family protein H8)
